Clusters of the STRING functional association network
Organism: Manihot esculenta

NADH dehydrogenase (ubiquinone) activity: A0A2C9U6A4, A0A2C9UC89, A0A2C9UE33, A0A2C9UHN6, A0A2C9UXZ0, A0A2C9V0P5, A0A2C9VAA5, A0A2C9VGX6, A0A2C9W2V7, A0A2C9WJ22
Mixed, incl. NDUFA6, LYR domain, and Ribosomal protein/NADH dehydrogenase domain: A0A2C9U6A4, A0A2C9UC89, A0A2C9VAA5, A0A2C9VGX6, A0A2C9W2V7
NADH dehydrogenase (ubiquinone) activity, and GRIM-19 protein: A0A251KWC8, A0A2C9U7I0, A0A2C9UFL9, A0A2C9UQX8, A0A2C9UTS8, A0A2C9UYE4, A0A2C9VGU8, A0A2C9W0U3, A0A2C9W4L5, A0A2C9W8X7, A0A2C9WAB0, A0A2C9WMJ8
Mixed, incl. GRIM-19 protein, and NDUFA6, LYR domain: A0A2C9UFL9, A0A2C9UQX8, A0A2C9UTS8, A0A2C9UYE4, A0A2C9VGU8, A0A2C9W8X7, A0A2C9WAB0
Mixed, incl. Molybdopterin oxidoreductase, and NADH dehydrogenase ubiquinone Fe-S protein 4 mitochondrial-like: A0A251LBM7, A0A2C9U5I2, A0A2C9UTI3, A0A2C9VXH9, A0A2C9WBV9
Cytochrome complex, and Electron transporter, transferring electrons within cytochrome b6/f complex of photosystem II activity: MANES_S080400, A0A251IRM7, A0A251J8K2, A0A251JMU6, A0A251LJD0, A0A2C9U2Q8, A0A2C9U7V0, A0A2C9UBN4, A0A2C9UBZ0, A0A2C9UM85, A0A2C9UQG6, A0A2C9US15, A0A2C9UWB4, A0A2C9UX07, A0A2C9UY31, A0A2C9UYC7, A0A2C9UZB6, A0A2C9V5D4, A0A2C9VCU9, A0A2C9VDC0, A0A2C9VEY1, A0A2C9VGM4, A0A2C9VI18, A0A2C9VML9, A0A2C9W122, A0A2C9W1F3, A0A2C9W258, A0A2C9W3R3, A0A2C9W407, A0A2C9W476, A0A2C9WDQ1, A0A2C9WE10, A0A2C9WJF6
Cytochrome complex: A0A251IRM7, A0A251JMU6, A0A251LJD0, A0A2C9U2Q8, A0A2C9U7V0, A0A2C9UBZ0, A0A2C9UM85, A0A2C9UQG6, A0A2C9UX07, A0A2C9UYC7, A0A2C9UZB6, A0A2C9V5D4, A0A2C9VCU9, A0A2C9VDC0, A0A2C9VGM4, A0A2C9VI18, A0A2C9W122, A0A2C9W258, A0A2C9W3R3, A0A2C9W476, A0A2C9WDQ1, A0A2C9WE10
Cytochrome complex: A0A251IRM7, A0A251JMU6, A0A251LJD0, A0A2C9U2Q8, A0A2C9U7V0, A0A2C9UBZ0, A0A2C9UM85, A0A2C9UQG6, A0A2C9UX07, A0A2C9UYC7, A0A2C9UZB6, A0A2C9VCU9, A0A2C9VGM4, A0A2C9W122, A0A2C9W3R3, A0A2C9W476, A0A2C9WE10
Mitochondrial electron transport, ubiquinol to cytochrome c: A0A251IRM7, A0A251JMU6, A0A251LJD0, A0A2C9U7V0, A0A2C9UBZ0, A0A2C9UZB6, A0A2C9VCU9, A0A2C9VGM4, A0A2C9W122, A0A2C9W3R3
Mitochondrial electron transport, ubiquinol to cytochrome c: A0A251JMU6, A0A251LJD0, A0A2C9UBZ0, A0A2C9VCU9, A0A2C9W122
Electron transporter, transferring electrons within cytochrome b6/f complex of photosystem II activity: MANES_S080400, A0A251J8K2, A0A2C9UWB4, A0A2C9VML9, A0A2C9W1F3
Proton-conducting membrane transporter, and NADH dehydrogenase: NdhB, NdhA, A0A2C9UW15, NdhF, A0A2C9W9V0
NADH dehydrogenase complex: A0A251JDZ4, A0A251JET2, A0A251L8P5, A0A251LW43, A0A2C9U0Q4, A0A2C9U2X7, A0A2C9UJZ9, A0A2C9UK48, A0A2C9UNA6, A0A2C9UR31, A0A2C9UTX2, A0A2C9UU62, A0A2C9UZM5, A0A2C9V8P2, A0A2C9V8R9, A0A2C9V8X6, A0A2C9VBL2, A0A2C9VC82, A0A2C9VEQ8, A0A2C9VG05, A0A2C9VJ00, A0A2C9VLW8, A0A2C9VP62, A0A2C9VQ93, A0A2C9VSM4, A0A2C9VVY9, A0A2C9VVZ1, A0A2C9VWR2, A0A2C9VYD1, A0A2C9W334, A0A2C9W5E8, A0A2C9WAK7, A0A2C9WL26, A0A2C9WQM0
NADH dehydrogenase complex, and Gamma carbonic anhydrase-like: A0A251JDZ4, A0A251JET2, A0A251L8P5, A0A251LW43, A0A2C9U0Q4, A0A2C9U2X7, A0A2C9UJZ9, A0A2C9UR31, A0A2C9UTX2, A0A2C9UU62, A0A2C9UZM5, A0A2C9V8P2, A0A2C9V8R9, A0A2C9V8X6, A0A2C9VBL2, A0A2C9VEQ8, A0A2C9VJ00, A0A2C9VLW8, A0A2C9VP62, A0A2C9VQ93, A0A2C9VSM4, A0A2C9VVY9, A0A2C9VVZ1, A0A2C9VYD1, A0A2C9W334, A0A2C9W5E8, A0A2C9WAK7, A0A2C9WL26, A0A2C9WQM0
NADH dehydrogenase complex: A0A251JDZ4, A0A251JET2, A0A251LW43, A0A2C9UJZ9, A0A2C9UR31, A0A2C9UTX2, A0A2C9UU62, A0A2C9UZM5, A0A2C9V8R9, A0A2C9V8X6, A0A2C9VBL2, A0A2C9VJ00, A0A2C9VLW8, A0A2C9VP62, A0A2C9VQ93, A0A2C9VSM4, A0A2C9VVY9, A0A2C9VVZ1, A0A2C9VYD1, A0A2C9W334, A0A2C9W5E8, A0A2C9WAK7, A0A2C9WL26, A0A2C9WQM0
NADH dehydrogenase complex: A0A251JDZ4, A0A251JET2, A0A251LW43, A0A2C9UTX2, A0A2C9UZM5, A0A2C9V8R9, A0A2C9VBL2, A0A2C9VJ00, A0A2C9VLW8, A0A2C9VP62, A0A2C9VSM4, A0A2C9VVY9, A0A2C9VVZ1, A0A2C9VYD1, A0A2C9W334, A0A2C9W5E8, A0A2C9WL26, A0A2C9WQM0
NADH dehydrogenase [ubiquinone] (complex I), alpha subcomplex subunit 1, and NADH dehydrogenase complex: A0A251JDZ4, A0A251JET2, A0A251LW43, A0A2C9V8R9, A0A2C9VBL2, A0A2C9VJ00, A0A2C9VP62, A0A2C9VSM4, A0A2C9VVY9, A0A2C9VYD1, A0A2C9W334, A0A2C9W5E8
Mixed, incl. NADH-ubiquinone oxidoreductase 11kDa subunit, and NADH dehydrogenase [ubiquinone] (complex I), alpha subcomplex subunit 1: A0A251JET2, A0A2C9V8R9, A0A2C9VBL2, A0A2C9VYD1, A0A2C9W5E8
NADH dehydrogenase [ubiquinone] (complex I), alpha subcomplex subunit 1, and NADH dehydrogenase complex: A0A251LW43, A0A2C9VJ00, A0A2C9VP62, A0A2C9VSM4, A0A2C9VVY9
Mitochondrial respiratory chain complex I assembly: A0A251JR45, A0A2C9U2S0, A0A2C9U558, A0A2C9VTR8, A0A2C9W0C1, A0A2C9WAN0
Insulin receptor recycling: A0A251IP69, A0A251JGI1, A0A251JTM1, A0A251JTZ2, A0A251KA47, A0A251KLP2, A0A251LGN4, A0A2C9TZV1, A0A2C9U431, A0A2C9U474, A0A2C9U4F6, A0A2C9U517, A0A2C9UDR9, A0A2C9UJI1, A0A2C9UZD4, A0A2C9V1M0, A0A2C9V374, A0A2C9V394, A0A2C9V8J8, A0A2C9VBV2, A0A2C9VCK6, A0A2C9VFU4, A0A2C9VIL3, A0A2C9VJU9, A0A2C9VK36, A0A2C9VRV6, A0A2C9VSP9, A0A2C9VXU4, A0A2C9VYE1, A0A2C9W0E5, A0A2C9W0R1, A0A2C9W213, A0A2C9W2B4, A0A2C9W3R7, A0A2C9W8Q7, A0A2C9WCQ4, A0A2C9WGY2, A0A2C9WL11
Proton-transporting V-type ATPase complex: A0A251IP69, A0A251JGI1, A0A251JTZ2, A0A251KA47, A0A2C9TZV1, A0A2C9U431, A0A2C9U474, A0A2C9U4F6, A0A2C9U517, A0A2C9UDR9, A0A2C9UJI1, A0A2C9UZD4, A0A2C9V1M0, A0A2C9V374, A0A2C9V394, A0A2C9V8J8, A0A2C9VCK6, A0A2C9VFU4, A0A2C9VIL3, A0A2C9VJU9, A0A2C9VK36, A0A2C9VRV6, A0A2C9VXU4, A0A2C9VYE1, A0A2C9W0E5, A0A2C9W0R1, A0A2C9W213, A0A2C9W2B4, A0A2C9W3R7, A0A2C9W8Q7, A0A2C9WCQ4, A0A2C9WGY2, A0A2C9WL11
ATPase-coupled ion transmembrane transporter activity: A0A251IP69, A0A251JGI1, A0A251JTZ2, A0A251KA47, A0A2C9TZV1, A0A2C9U431, A0A2C9U4F6, A0A2C9U517, A0A2C9UDR9, A0A2C9UJI1, A0A2C9UZD4, A0A2C9V1M0, A0A2C9V374, A0A2C9V8J8, A0A2C9VCK6, A0A2C9VFU4, A0A2C9VIL3, A0A2C9VJU9, A0A2C9VK36, A0A2C9VRV6, A0A2C9VYE1, A0A2C9W2B4, A0A2C9W3R7, A0A2C9W8Q7, A0A2C9WCQ4, A0A2C9WGY2, A0A2C9WL11
Proton-transporting V-type ATPase complex: A0A251IP69, A0A251JGI1, A0A251KA47, A0A2C9TZV1, A0A2C9U431, A0A2C9U4F6, A0A2C9UDR9, A0A2C9UJI1, A0A2C9UZD4, A0A2C9V374, A0A2C9V8J8, A0A2C9VCK6, A0A2C9VFU4, A0A2C9VIL3, A0A2C9VJU9, A0A2C9VK36, A0A2C9VRV6, A0A2C9VYE1, A0A2C9W2B4, A0A2C9W3R7, A0A2C9W8Q7, A0A2C9WGY2
Proton-transporting V-type ATPase, V1 domain, and Proton-transporting V-type ATPase, V0 domain: A0A251IP69, A0A2C9U4F6, A0A2C9UZD4, A0A2C9V374, A0A2C9VCK6, A0A2C9VIL3, A0A2C9VJU9, A0A2C9VRV6, A0A2C9W3R7, A0A2C9W8Q7
ATP synthase alpha/beta family, nucleotide-binding domain, and ATP synthase subunit D: A0A251IP69, A0A2C9VIL3, A0A2C9VJU9, A0A2C9VRV6, A0A2C9W3R7
Proton-transporting V-type ATPase complex: A0A251JGI1, A0A251KA47, A0A2C9TZV1, A0A2C9U431, A0A2C9UDR9, A0A2C9UJI1, A0A2C9V8J8, A0A2C9VFU4, A0A2C9VYE1, A0A2C9W2B4
ATP synthase alpha/beta family, nucleotide-binding domain, and ATP synthase subunit D: A0A251JGI1, A0A251KA47, A0A2C9U431, A0A2C9UJI1, A0A2C9VYE1
Vacuolar proton-transporting V-type ATPase complex: A0A2C9U474, A0A2C9V394, A0A2C9VXU4, A0A2C9W0E5, A0A2C9W0R1
ATP biosynthetic process, and C5HC2 zinc finger: atp9, A0A251JES0, A0A251K7I6, A0A251KT89, A0A251L7P9, A0A2C9U443, A0A2C9U4H9, A0A2C9U4W1, A0A2C9U5A5, A0A2C9U8I9, A0A2C9UCX5, A0A2C9UDL5, A0A2C9UFB7, A0A2C9UH11, A0A2C9UKP7, A0A2C9UL02, A0A2C9UL84, A0A2C9UUD6, A0A2C9V174, A0A2C9V327, A0A2C9V672, A0A2C9VAV7, A0A2C9VK68, A0A2C9VPQ4, A0A2C9VQL3, A0A2C9VTZ1, A0A2C9VV39, A0A2C9VW30, A0A2C9VXW8, A0A2C9W5S7, A0A2C9WDP8, A0A2C9WFA9, A0A2C9WGG1, A0A2C9WKE3
ATP biosynthetic process: atp9, A0A251K7I6, A0A251KT89, A0A251L7P9, A0A2C9U443, A0A2C9U4H9, A0A2C9U5A5, A0A2C9U8I9, A0A2C9UCX5, A0A2C9UDL5, A0A2C9UH11, A0A2C9UKP7, A0A2C9UL02, A0A2C9UL84, A0A2C9V174, A0A2C9V327, A0A2C9V672, A0A2C9VAV7, A0A2C9VK68, A0A2C9VPQ4, A0A2C9VQL3, A0A2C9VTZ1, A0A2C9VV39, A0A2C9VW30, A0A2C9VXW8, A0A2C9W5S7, A0A2C9WDP8, A0A2C9WFA9, A0A2C9WGG1
Proton-transporting ATP synthase complex: atp9, A0A2C9U443, A0A2C9U4H9, A0A2C9U8I9, A0A2C9UCX5, A0A2C9UDL5, A0A2C9UH11, A0A2C9UKP7, A0A2C9UL02, A0A2C9V174, A0A2C9V327, A0A2C9V672, A0A2C9VK68, A0A2C9VPQ4, A0A2C9VQL3, A0A2C9VTZ1, A0A2C9VV39, A0A2C9VW30, A0A2C9VXW8, A0A2C9W5S7, A0A2C9WFA9
Proton-transporting ATP synthase complex, catalytic core F(1), and ATP synthase D chain, mitochondrial (ATP5H): atp9, A0A2C9U443, A0A2C9U4H9, A0A2C9UDL5, A0A2C9UH11, A0A2C9UKP7, A0A2C9UL02, A0A2C9V327, A0A2C9V672, A0A2C9VK68, A0A2C9VPQ4, A0A2C9VTZ1, A0A2C9VV39, A0A2C9VXW8
Proton-transporting ATP synthase, stator stalk, and ATP synthesis: atp9, A0A2C9U4H9, A0A2C9UKP7, A0A2C9V327, A0A2C9V672
Proton-transporting ATP synthase complex, catalytic core F(1): A0A2C9U443, A0A2C9UDL5, A0A2C9VK68, A0A2C9VPQ4, A0A2C9VTZ1
ATP synthase B/B CF(0), and ATP synthase, F0 complex, subunit C: A0A2C9U8I9, A0A2C9UCX5, A0A2C9VW30, A0A2C9W5S7, A0A2C9WFA9
TIM23 mitochondrial import inner membrane translocase complex, and Tim10-like: A0A251J946, A0A251KBA9, A0A251L182, A0A251LHS5, A0A251LSH8, A0A2C9U221, A0A2C9U292, A0A2C9UAS8, A0A2C9UDP4, A0A2C9UEN7, A0A2C9UIX3, A0A2C9UJ01, A0A2C9UNK5, A0A2C9USX6, A0A2C9UUD1, A0A2C9UZ74, A0A2C9V375, A0A2C9V3A9, A0A2C9V950, A0A2C9VAR0, A0A2C9VB40, A0A2C9VC84, A0A2C9VFY2, A0A2C9VHZ1, A0A2C9VI21, A0A2C9VK98, A0A2C9VRP0, A0A2C9VTK4, A0A2C9W403, A0A2C9W750, A0A2C9W772, A0A2C9W8A2, A0A2C9W8V5, A0A2C9W9U2, A0A2C9WA58, A0A2C9WAE5, A0A2C9WDM5, A0A2C9WDS5, A0A2C9WF36, A0A2C9WGP6, A0A2C9WLX1, A0A2C9WM40
TIM23 mitochondrial import inner membrane translocase complex, and Alliinase, C-terminal: A0A251J946, A0A251L182, A0A2C9U221, A0A2C9U292, A0A2C9UAS8, A0A2C9UDP4, A0A2C9UIX3, A0A2C9UNK5, A0A2C9USX6, A0A2C9UUD1, A0A2C9UZ74, A0A2C9V375, A0A2C9V3A9, A0A2C9V950, A0A2C9VAR0, A0A2C9VB40, A0A2C9VC84, A0A2C9VFY2, A0A2C9VHZ1, A0A2C9VI21, A0A2C9VK98, A0A2C9VTK4, A0A2C9W403, A0A2C9W750, A0A2C9W772, A0A2C9W8V5, A0A2C9WA58, A0A2C9WDS5, A0A2C9WF36, A0A2C9WGP6, A0A2C9WLX1
TIM23 mitochondrial import inner membrane translocase complex, and TIM22 mitochondrial import inner membrane insertion complex: A0A251J946, A0A251L182, A0A2C9UAS8, A0A2C9UDP4, A0A2C9UNK5, A0A2C9USX6, A0A2C9UUD1, A0A2C9UZ74, A0A2C9V375, A0A2C9V3A9, A0A2C9VAR0, A0A2C9VB40, A0A2C9VFY2, A0A2C9VHZ1, A0A2C9VI21, A0A2C9VTK4, A0A2C9W403, A0A2C9W750, A0A2C9W772, A0A2C9W8V5, A0A2C9WA58, A0A2C9WDS5, A0A2C9WF36, A0A2C9WGP6, A0A2C9WLX1
TIM23 mitochondrial import inner membrane translocase complex: A0A251J946, A0A251L182, A0A2C9UAS8, A0A2C9UDP4, A0A2C9UNK5, A0A2C9UUD1, A0A2C9UZ74, A0A2C9V3A9, A0A2C9VB40, A0A2C9VFY2, A0A2C9VTK4, A0A2C9W403, A0A2C9W772, A0A2C9W8V5, A0A2C9WA58, A0A2C9WDS5, A0A2C9WLX1
